KDO(2)-lipid A biosynthesis in Burkholderia vietnamiensis G4

Class: Glycolipid biosynthesis. Proteins placed by automatic annotation (unreviewed entries).

Other members. Genes: acpP (Bcep1808_1043, A4JCQ1)
